A KEGG organism pathway
Organism: Gallaecimonas pentaromativorans 10A
Genes are placed on KEGG's reference pathway by orthology. The organism may not use every step.
Only part of this genome's gene assignments is listed here.

## Reactions
* Acetate <=> Acetyl-CoA. ATP + Acetate + CoA <=> AMP + Diphosphate + Acetyl-CoA (R00235, EC 6.2.1.1). Catalysed by acetyl-CoA synthetase: acs (AAHF08_09860).

Name of this pathway: Methane metabolism - Gallaecimonas pentaromativorans 10A
KEGG pathway gpm00680
Class: Metabolism > Energy metabolism

Methane is metabolized principally by methanotrophs and methanogens in the global carbon cycle. Methanotrophs consume methane as the only source of carbon, while methanogens produce methane as a metabolic byproduct. Methylotrophs, which are microorganisms that can obtain energy for growth by oxidizing one-carbon compounds, such as methanol and methane, are situated between methanotrophs and methanogens. Methanogens can obtain energy for growth by converting a limited number of substrates to methane under anaerobic conditions. Three types of methanogenic pathways are known: CO2 to methane, methanol to methane, and acetate to methane. Methanogens use 2-mercaptoethanesulfonate (CoM; coenzyme M) as the terminal methyl carrier in methanogenesis and have four enzymes for CoM biosynthesis. Coenzyme B-Coenzyme M heterodisulfide reductase (Hdr), requiring for the final reaction steps of methanogenic pathway, is divided into two types: cytoplasmic HdrABC in most methanogens and membrane-bound HdrED in Methanosarcina species. In methanotrophs and methyltrophs methane is oxidized to form formaldehyde, which is at the diverging point for further oxidation to CO2 for energy source and assimilation for biosynthesis. There are three pathways that convert formaldehyde to C2 or C3 compounds: serine pathway, ribulose monophosphate pathway, and xylulose monophosphate pathway. The first two pathways are found in prokaryotes and the third is found in yeast. As a special case of methylotrophs, various amines can be used as carbon sources in trimethylamine metabolism.
